Clusters of the STRING functional association network
Organism: Laodelphax striatellus
Each line gives the genes, then the name.

A0A482WF04 (Uncharacterized protein); A0A482WH71 (DUF4205 domain-containing protein); A0A482WVB4 (Uncharacterized protein); A0A482WXI3 (DUF727 domain-containing protein); A0A482WYG9 (Uncharacterized protein); A0A482WZB8 (Uncharacterized protein); A0A482X1K9 (DUF4205 domain-containing protein); A0A482X382 (Uncharacterized protein); A0A482X846 (Uncharacterized protein); A0A482X8L1 (DUF4205 domain-containing protein); A0A482XJS6 (DUF4205 domain-containing protein); A0A482XTA3 (Uncharacterized protein); A0A482XWB8 (Uncharacterized protein) -> Mixed, incl. Deubiquitinating enzyme MINDY-3/4, and Lanthionine synthetase C-like
A0A482WKQ1 (Protein kinase domain-containing protein); A0A482WLN1 (Uncharacterized protein); A0A482WLN2 (Uncharacterized protein); A0A482WSE6 (Protein kinase domain-containing protein); A0A482X169 (Uncharacterized protein); A0A482X2L7 (Uncharacterized protein); A0A482XCN3 (Mitogen-activated protein kinase); A0A482XH05 (PPM-type phosphatase domain-containing protein); A0A482XJD6 (Mitogen-activated protein kinase); A0A482XMG5 (Protein kinase domain-containing protein); A0A482XPB4 (Uncharacterized protein); A0A482XRQ6 (Protein kinase domain-containing protein) -> Stress-activated MAPK cascade, and RH2 domain
A0A482WH71 (DUF4205 domain-containing protein); A0A482WYG9 (Uncharacterized protein); A0A482X382 (Uncharacterized protein); A0A482X8L1 (DUF4205 domain-containing protein); A0A482XTA3 (Uncharacterized protein) -> Lanthionine synthetase C-like, and Deubiquitinating enzyme MINDY-3/4
A0A482WKQ1 (Protein kinase domain-containing protein); A0A482WLN1 (Uncharacterized protein); A0A482WSE6 (Protein kinase domain-containing protein); A0A482X2L7 (Uncharacterized protein); A0A482XCN3 (Mitogen-activated protein kinase); A0A482XRQ6 (Protein kinase domain-containing protein) -> Mixed, incl. JUN kinase kinase activity, and RH2 domain
A0A482WHX1 (Uncharacterized protein); A0A482WIS3 (Uncharacterized protein); A0A482WVR8 (DUF1298 domain-containing protein); A0A482XIP3 (G_PROTEIN_RECEP_F2_3 domain-containing protein); A0A482XK07 (Uncharacterized protein); A0A482XLV5 (G_PROTEIN_RECEP_F1_2 domain-containing protein) -> GPCR family 2, extracellular hormone receptor domain superfamily, and Long-chain-alcohol O-fatty-acyltransferase activity
csp5 (Chemosensory protein 5); A0A482WJ49 (Uncharacterized protein); A0A482WJQ1 (Uncharacterized protein); A0A482WMI6 (Uncharacterized protein); A0A482WP32 (Uncharacterized protein); A0A482WP63 (Uncharacterized protein); A0A482WPX7 (Uncharacterized protein); A0A482WQ14 (Uncharacterized protein); A0A482WQ73 (Uncharacterized protein); A0A482WQL3 (Uncharacterized protein); A0A482WV64 (Uncharacterized protein); A0A482WVH6 (Uncharacterized protein); A0A482WZ14 (Uncharacterized protein); A0A482X5C2 (Uncharacterized protein); A0A482X6Q3 (Uncharacterized protein); A0A482XHV4 (Uncharacterized protein); A0A482XID9 (Uncharacterized protein); A0A482XJW0 (Uncharacterized protein); A0A482XKH4 (Uncharacterized protein); A0A482XM18 (Uncharacterized protein); A0A482XNU1 (Uncharacterized protein); A0A482XPJ5 (Uncharacterized protein); A0A482XQK0 (TFIIIC_sub6 domain-containing protein); A0A482XU42 (Uncharacterized protein) -> Insect pheromone-binding family, A10/OS-D, and Pheromone/general odorant binding protein superfamily
csp5 (Chemosensory protein 5); A0A482WJ49 (Uncharacterized protein); A0A482WJQ1 (Uncharacterized protein); A0A482WP32 (Uncharacterized protein); A0A482WP63 (Uncharacterized protein); A0A482WPX7 (Uncharacterized protein); A0A482WQ14 (Uncharacterized protein); A0A482WQ73 (Uncharacterized protein); A0A482WV64 (Uncharacterized protein); A0A482WVH6 (Uncharacterized protein); A0A482WZ14 (Uncharacterized protein); A0A482X6Q3 (Uncharacterized protein); A0A482XHV4 (Uncharacterized protein); A0A482XID9 (Uncharacterized protein); A0A482XJW0 (Uncharacterized protein); A0A482XKH4 (Uncharacterized protein); A0A482XM18 (Uncharacterized protein); A0A482XNU1 (Uncharacterized protein) -> Mating plug formation, and Pheromone/general odorant binding protein superfamily
csp5 (Chemosensory protein 5); A0A482WP63 (Uncharacterized protein); A0A482WPX7 (Uncharacterized protein); A0A482WQ14 (Uncharacterized protein); A0A482WQ73 (Uncharacterized protein); A0A482WV64 (Uncharacterized protein); A0A482WVH6 (Uncharacterized protein); A0A482X6Q3 (Uncharacterized protein); A0A482XID9 (Uncharacterized protein); A0A482XKH4 (Uncharacterized protein) -> Mating plug formation, and Insect pheromone/odorant binding protein domains.
csp5 (Chemosensory protein 5); A0A482WQ14 (Uncharacterized protein); A0A482WV64 (Uncharacterized protein); A0A482WVH6 (Uncharacterized protein); A0A482XKH4 (Uncharacterized protein) -> Insect pheromone/odorant binding protein domains., and Mating plug formation
A0A482WZ14 (Uncharacterized protein); A0A482XHV4 (Uncharacterized protein); A0A482XJW0 (Uncharacterized protein); A0A482XM18 (Uncharacterized protein); A0A482XNU1 (Uncharacterized protein) -> PBP/GOBP family, and Pheromone/general odorant binding protein superfamily
A0A482WFM0 (Bestrophin homolog); A0A482WPF5 (MFS domain-containing protein); A0A482WQZ9 (Uncharacterized protein); A0A482WRF2 (Uncharacterized protein); A0A482X7W4 (PDZ domain-containing protein); A0A482XCB5 (Bestrophin homolog); A0A482XES6 (Fibronectin type-III domain-containing protein); A0A482XHR7 (Anillin domain-containing protein); A0A482XPB1 (Uncharacterized protein); A0A482XSQ8 (F5/8 type C domain-containing protein); A0A482XTQ5 (Uncharacterized protein); A0A482XTR4 (Bestrophin homolog); A0A482XVL1 (Uncharacterized protein) -> Mixed, incl. Bestrophin, and RHO GTPases Activate Rhotekin and Rhophilins
A0A482WFM0 (Bestrophin homolog); A0A482WRF2 (Uncharacterized protein); A0A482X7W4 (PDZ domain-containing protein); A0A482XCB5 (Bestrophin homolog); A0A482XES6 (Fibronectin type-III domain-containing protein); A0A482XHR7 (Anillin domain-containing protein); A0A482XSQ8 (F5/8 type C domain-containing protein); A0A482XTQ5 (Uncharacterized protein) -> Mixed, incl. Bestrophin, and RHO GTPases Activate Rhotekin and Rhophilins
A0A482WPF5 (MFS domain-containing protein); A0A482WQZ9 (Uncharacterized protein); A0A482XPB1 (Uncharacterized protein); A0A482XTR4 (Bestrophin homolog); A0A482XVL1 (Uncharacterized protein) -> Mixed, incl. Regulation of glial cell differentiation, and Bestrophin
A0A482WG00 (SRA1 domain-containing protein); A0A482WRF7 (Uncharacterized protein); A0A482WZJ1 (Uncharacterized protein); A0A482X946 (Uncharacterized protein); A0A482XQ44 (Uncharacterized protein); A0A482XS10 (Uncharacterized protein) -> Mixed, incl. SCAR complex, and Centrosome
A0A482WF01 (Uncharacterized protein); A0A482WFE2 (Uncharacterized protein); A0A482WGK1 (Uncharacterized protein); A0A482WGW8 (Uncharacterized protein); A0A482WI60 (Uncharacterized protein); A0A482WJL4 (Uncharacterized protein); A0A482WKL0 (Uncharacterized protein); A0A482WX65 (Uncharacterized protein); A0A482WXC0 (Uncharacterized protein); A0A482X129 (Uncharacterized protein); A0A482XDR7 (Uncharacterized protein); A0A482XRZ3 (Uncharacterized protein) -> Mixed, incl. Collagen-activated signaling pathway, and Menorin
A0A482WF01 (Uncharacterized protein); A0A482WGK1 (Uncharacterized protein); A0A482WKL0 (Uncharacterized protein); A0A482WX65 (Uncharacterized protein); A0A482X129 (Uncharacterized protein) -> Menorin, and Coagulation factor 5/8 C-terminal domain, discoidin domain
A0A482WHU8 (BZIP domain-containing protein); A0A482WIZ6 (Mitogen-activated protein kinase); A0A482XC58 (BZIP domain-containing protein); JNK2 (Mitogen-activated protein kinase); A0A482XLB3 (BZIP domain-containing protein) -> Activation of the AP-1 family of transcription factors
A0A482WJ83 (NRF domain-containing protein); A0A482WJQ7 (NRF domain-containing protein); A0A482WJS3 (NRF domain-containing protein); A0A482WKF9 (NRF domain-containing protein); A0A482WKM2 (NRF domain-containing protein); A0A482WTC3 (NRF domain-containing protein); A0A482WYR0 (Uncharacterized protein); A0A482WZY8 (NRF domain-containing protein); A0A482X0D0 (NRF domain-containing protein); A0A482X149 (NRF domain-containing protein); A0A482X2J7 (NRF domain-containing protein); A0A482X4D6 (NRF domain-containing protein); A0A482X4J0 (Uncharacterized protein); A0A482X7N3 (NRF domain-containing protein); A0A482X8I5 (NRF domain-containing protein); A0A482XBF9 (NRF domain-containing protein); A0A482XBI9 (NRF domain-containing protein); A0A482XKF8 (Acyl_transf_3 domain-containing protein); A0A482XL71 (NRF domain-containing protein); A0A482XLE3 (Uncharacterized protein); A0A482XMH8 (NRF domain-containing protein); A0A482XNC3 (Acyl_transf_3 domain-containing protein); A0A482XS56 (NRF domain-containing protein); A0A482XSX6 (NRF domain-containing protein); A0A482XUB9 (NRF domain-containing protein); A0A482XXG1 (NRF domain-containing protein); A0A482XZW6 (NRF domain-containing protein) -> Acyltransferase family
A0A482WJQ7 (NRF domain-containing protein); A0A482WJS3 (NRF domain-containing protein); A0A482WKM2 (NRF domain-containing protein); A0A482WTC3 (NRF domain-containing protein); A0A482WZY8 (NRF domain-containing protein); A0A482X0D0 (NRF domain-containing protein); A0A482X149 (NRF domain-containing protein); A0A482X2J7 (NRF domain-containing protein); A0A482X4D6 (NRF domain-containing protein); A0A482X4J0 (Uncharacterized protein); A0A482X7N3 (NRF domain-containing protein); A0A482X8I5 (NRF domain-containing protein); A0A482XBF9 (NRF domain-containing protein); A0A482XBI9 (NRF domain-containing protein); A0A482XKF8 (Acyl_transf_3 domain-containing protein); A0A482XL71 (NRF domain-containing protein); A0A482XLE3 (Uncharacterized protein); A0A482XMH8 (NRF domain-containing protein); A0A482XNC3 (Acyl_transf_3 domain-containing protein); A0A482XUB9 (NRF domain-containing protein); A0A482XXG1 (NRF domain-containing protein); A0A482XZW6 (NRF domain-containing protein) -> Acyltransferase family
A0A482WJQ7 (NRF domain-containing protein); A0A482WJS3 (NRF domain-containing protein); A0A482WKM2 (NRF domain-containing protein); A0A482X0D0 (NRF domain-containing protein); A0A482X149 (NRF domain-containing protein); A0A482X4D6 (NRF domain-containing protein); A0A482X4J0 (Uncharacterized protein); A0A482X8I5 (NRF domain-containing protein); A0A482XBI9 (NRF domain-containing protein); A0A482XKF8 (Acyl_transf_3 domain-containing protein); A0A482XL71 (NRF domain-containing protein); A0A482XLE3 (Uncharacterized protein); A0A482XMH8 (NRF domain-containing protein); A0A482XNC3 (Acyl_transf_3 domain-containing protein); A0A482XUB9 (NRF domain-containing protein); A0A482XZW6 (NRF domain-containing protein) -> Acyltransferase family, and Digestive system process
A0A482X4D6 (NRF domain-containing protein); A0A482X4J0 (Uncharacterized protein); A0A482X8I5 (NRF domain-containing protein); A0A482XBI9 (NRF domain-containing protein); A0A482XLE3 (Uncharacterized protein); A0A482XNC3 (Acyl_transf_3 domain-containing protein) -> Acyltransferase 3 domain, and Digestive system process
A0A482WJS3 (NRF domain-containing protein); A0A482X0D0 (NRF domain-containing protein); A0A482XKF8 (Acyl_transf_3 domain-containing protein); A0A482XL71 (NRF domain-containing protein); A0A482XUB9 (NRF domain-containing protein) -> Acyltransferase 3 domain
A0A482WTC3 (NRF domain-containing protein); A0A482WZY8 (NRF domain-containing protein); A0A482X7N3 (NRF domain-containing protein); A0A482XBF9 (NRF domain-containing protein); A0A482XXG1 (NRF domain-containing protein) -> Acyltransferase 3 domain
A0A482WF95 (Uncharacterized protein); A0A482WFX6 (Non-specific serine/threonine protein kinase); A0A482WGJ5 (Uncharacterized protein); A0A482WGN2 (PPM-type phosphatase domain-containing protein); A0A482WIQ2 (Protein kinase domain-containing protein); A0A482WLC3 (Uncharacterized protein); A0A482WLJ5 (PPM-type phosphatase domain-containing protein); A0A482WMD6 (Uncharacterized protein); A0A482WQI6 (Uncharacterized protein); A0A482WSK1 (PPM-type phosphatase domain-containing protein); A0A482WTY0 (Uncharacterized protein); A0A482WXS4 (Uncharacterized protein); A0A482WYD8 (Uncharacterized protein); A0A482X2D5 (AMPKBI domain-containing protein); A0A482X2Q4 (Uncharacterized protein); A0A482X3M7 (Uncharacterized protein); A0A482X4E1 (Uncharacterized protein); A0A482X5N7 (Ubiquitin-like domain-containing protein); A0A482X6A6 (Uncharacterized protein); A0A482X6C2 (Protein kinase domain-containing protein); A0A482X6V6 (Protein kinase domain-containing protein); A0A482X8L8 (Uncharacterized protein); A0A482XAB4 (Protein kinase domain-containing protein); A0A482XBG2 (Uncharacterized protein); A0A482XD78 (Protein kinase domain-containing protein); A0A482XF41 (PPM-type phosphatase domain-containing protein); A0A482XHF1 (Uncharacterized protein); A0A482XHI1 (Protein kinase domain-containing protein); A0A482XHL0 (Uncharacterized protein); A0A482XIC1 (Uncharacterized protein); A0A482XJ41 (Protein phosphatase); A0A482XK13 (Uncharacterized protein); A0A482XKT9 (Uncharacterized protein); A0A482XL69 (PPM-type phosphatase domain-containing protein); A0A482XLW6 (Protein kinase domain-containing protein); A0A482XMY9 (Uncharacterized protein); A0A482XQ37 (Uncharacterized protein); A0A482XQ92 (Protein kinase domain-containing protein); A0A482XQC1 (Protein kinase domain-containing protein); A0A482XTS1 (Ubiquitin-like domain-containing protein); A0A482XUF7 (Uncharacterized protein); A0A482XYA6 (Protein kinase domain-containing protein) -> Mixed, incl. PPM-type phosphatase-like domain superfamily, and Acrosomal vesicle
A0A482WF95 (Uncharacterized protein); A0A482WFX6 (Non-specific serine/threonine protein kinase); A0A482WGJ5 (Uncharacterized protein); A0A482WGN2 (PPM-type phosphatase domain-containing protein); A0A482WIQ2 (Protein kinase domain-containing protein); A0A482WMD6 (Uncharacterized protein); A0A482WQI6 (Uncharacterized protein); A0A482WSK1 (PPM-type phosphatase domain-containing protein); A0A482WTY0 (Uncharacterized protein); A0A482X2D5 (AMPKBI domain-containing protein); A0A482X2Q4 (Uncharacterized protein); A0A482X4E1 (Uncharacterized protein); A0A482X5N7 (Ubiquitin-like domain-containing protein); A0A482X6A6 (Uncharacterized protein); A0A482X6C2 (Protein kinase domain-containing protein); A0A482X6V6 (Protein kinase domain-containing protein); A0A482X8L8 (Uncharacterized protein); A0A482XAB4 (Protein kinase domain-containing protein); A0A482XBG2 (Uncharacterized protein); A0A482XD78 (Protein kinase domain-containing protein); A0A482XF41 (PPM-type phosphatase domain-containing protein); A0A482XHF1 (Uncharacterized protein); A0A482XHI1 (Protein kinase domain-containing protein); A0A482XHL0 (Uncharacterized protein); A0A482XIC1 (Uncharacterized protein); A0A482XJ41 (Protein phosphatase); A0A482XK13 (Uncharacterized protein); A0A482XL69 (PPM-type phosphatase domain-containing protein); A0A482XLW6 (Protein kinase domain-containing protein); A0A482XMY9 (Uncharacterized protein); A0A482XQ37 (Uncharacterized protein); A0A482XQ92 (Protein kinase domain-containing protein); A0A482XQC1 (Protein kinase domain-containing protein); A0A482XTS1 (Ubiquitin-like domain-containing protein); A0A482XUF7 (Uncharacterized protein); A0A482XYA6 (Protein kinase domain-containing protein) -> Mixed, incl. Acrosomal vesicle, and PPM-type phosphatase-like domain superfamily
A0A482WFX6 (Non-specific serine/threonine protein kinase); A0A482WGJ5 (Uncharacterized protein); A0A482WGN2 (PPM-type phosphatase domain-containing protein); A0A482WIQ2 (Protein kinase domain-containing protein); A0A482WQI6 (Uncharacterized protein); A0A482WSK1 (PPM-type phosphatase domain-containing protein); A0A482WTY0 (Uncharacterized protein); A0A482X2D5 (AMPKBI domain-containing protein); A0A482X6A6 (Uncharacterized protein); A0A482X6C2 (Protein kinase domain-containing protein); A0A482X6V6 (Protein kinase domain-containing protein); A0A482X8L8 (Uncharacterized protein); A0A482XAB4 (Protein kinase domain-containing protein); A0A482XBG2 (Uncharacterized protein); A0A482XD78 (Protein kinase domain-containing protein); A0A482XF41 (PPM-type phosphatase domain-containing protein); A0A482XHF1 (Uncharacterized protein); A0A482XHI1 (Protein kinase domain-containing protein); A0A482XHL0 (Uncharacterized protein); A0A482XIC1 (Uncharacterized protein); A0A482XJ41 (Protein phosphatase); A0A482XL69 (PPM-type phosphatase domain-containing protein); A0A482XLW6 (Protein kinase domain-containing protein); A0A482XMY9 (Uncharacterized protein); A0A482XQ92 (Protein kinase domain-containing protein); A0A482XQC1 (Protein kinase domain-containing protein); A0A482XTS1 (Ubiquitin-like domain-containing protein); A0A482XYA6 (Protein kinase domain-containing protein) -> Mixed, incl. PPM-type phosphatase-like domain superfamily, and Nucleotide-activated protein kinase complex
A0A482WFX6 (Non-specific serine/threonine protein kinase); A0A482WIQ2 (Protein kinase domain-containing protein); A0A482X2D5 (AMPKBI domain-containing protein); A0A482X6C2 (Protein kinase domain-containing protein); A0A482X6V6 (Protein kinase domain-containing protein); A0A482X8L8 (Uncharacterized protein); A0A482XAB4 (Protein kinase domain-containing protein); A0A482XD78 (Protein kinase domain-containing protein); A0A482XHI1 (Protein kinase domain-containing protein); A0A482XHL0 (Uncharacterized protein); A0A482XIC1 (Uncharacterized protein); A0A482XLW6 (Protein kinase domain-containing protein); A0A482XQ92 (Protein kinase domain-containing protein); A0A482XTS1 (Ubiquitin-like domain-containing protein); A0A482XYA6 (Protein kinase domain-containing protein) -> Nucleotide-activated protein kinase complex, and Acrosomal vesicle
A0A482WFX6 (Non-specific serine/threonine protein kinase); A0A482X2D5 (AMPKBI domain-containing protein); A0A482X6C2 (Protein kinase domain-containing protein); A0A482X8L8 (Uncharacterized protein); A0A482XAB4 (Protein kinase domain-containing protein); A0A482XHL0 (Uncharacterized protein); A0A482XYA6 (Protein kinase domain-containing protein) -> Mixed, incl. Nucleotide-activated protein kinase complex, and Activation of RAC1 downstream of NMDARs
A0A482WGJ5 (Uncharacterized protein); A0A482WGN2 (PPM-type phosphatase domain-containing protein); A0A482XHF1 (Uncharacterized protein); A0A482XL69 (PPM-type phosphatase domain-containing protein); A0A482XMY9 (Uncharacterized protein) -> Centrosomal protein of 78kDa, and Protein phosphatase 2C family
A0A482WMD6 (Uncharacterized protein); A0A482X2Q4 (Uncharacterized protein); A0A482X4E1 (Uncharacterized protein); A0A482X5N7 (Ubiquitin-like domain-containing protein); A0A482XK13 (Uncharacterized protein) -> Mixed, incl. IQ and ubiquitin-like domain-containing protein, and Regulation of NF-kappa B signaling
A0A482WG17 (Uncharacterized protein); A0A482WGI9 (CIDE-N domain-containing protein); A0A482WHA5 (NB-ARC domain-containing protein); A0A482WHQ2 (WD_REPEATS_REGION domain-containing protein); A0A482WNH6 (Protein kinase domain-containing protein); A0A482WVN5 (Uncharacterized protein); A0A482WW16 (DUF4203 domain-containing protein); A0A482WX49 (CIDE-N domain-containing protein); A0A482X2W2 (Uncharacterized protein); A0A482X917 (WD_REPEATS_REGION domain-containing protein); A0A482XBM3 (Cytochrome c domain-containing protein); A0A482XCD6 (Cytochrome c domain-containing protein); A0A482XDX6 (Uncharacterized protein); A0A482XII1 (Uncharacterized protein); A0A482XIK1 (Uncharacterized protein); A0A482XIK8 (RING-type domain-containing protein); A0A482XIQ5 (CIDE-N domain-containing protein); A0A482XKF7 (RING-type domain-containing protein); A0A482XKS5 (RING-type domain-containing protein); A0A482XRP6 (Uncharacterized protein) -> Apoptosis - multiple species, and Apoptosis
A0A482WG17 (Uncharacterized protein); A0A482WHA5 (NB-ARC domain-containing protein); A0A482WHQ2 (WD_REPEATS_REGION domain-containing protein); A0A482WVN5 (Uncharacterized protein); A0A482WW16 (DUF4203 domain-containing protein); A0A482XBM3 (Cytochrome c domain-containing protein); A0A482XCD6 (Cytochrome c domain-containing protein); A0A482XDX6 (Uncharacterized protein); A0A482XII1 (Uncharacterized protein); A0A482XIK1 (Uncharacterized protein); A0A482XKF7 (RING-type domain-containing protein); A0A482XKS5 (RING-type domain-containing protein); A0A482XRP6 (Uncharacterized protein) -> Apoptosis - multiple species
A0A482XDX6 (Uncharacterized protein); A0A482XII1 (Uncharacterized protein); A0A482XIK1 (Uncharacterized protein); A0A482XKF7 (RING-type domain-containing protein); A0A482XKS5 (RING-type domain-containing protein) -> Peptidase family C14A, His active site, and Caspase binding
A0A482WG17 (Uncharacterized protein); A0A482WHA5 (NB-ARC domain-containing protein); A0A482WW16 (DUF4203 domain-containing protein); A0A482XBM3 (Cytochrome c domain-containing protein); A0A482XRP6 (Uncharacterized protein) -> Intrinsic Pathway for Apoptosis, and Death-like domain superfamily
A0A482WJZ3 (Fork-head domain-containing protein); A0A482WL17 (Uncharacterized protein); A0A482WNB6 (Uncharacterized protein); A0A482WSK9 (RFX-type winged-helix domain-containing protein); A0A482WXH5 (Protein kinase domain-containing protein); A0A482X462 (RFX-type winged-helix domain-containing protein); A0A482X9R8 (WD_REPEATS_REGION domain-containing protein); A0A482X9W9 (NACHT domain-containing protein); A0A482XA51 (Uncharacterized protein); A0A482XB68 (ANK_REP_REGION domain-containing protein); A0A482XDB4 (Uncharacterized protein); A0A482XHH7 (Uncharacterized protein); A0A482XJH8 (Uncharacterized protein); A0A482XKW3 (Arrestin_C domain-containing protein) -> Mixed, incl. Regulation of NF-kappa B signaling, and RFX DNA-binding domain
A0A482WNB6 (Uncharacterized protein); A0A482WXH5 (Protein kinase domain-containing protein); A0A482X9R8 (WD_REPEATS_REGION domain-containing protein); A0A482X9W9 (NACHT domain-containing protein); A0A482XJH8 (Uncharacterized protein); A0A482XKW3 (Arrestin_C domain-containing protein) -> Regulation of NF-kappa B signaling, and Muscle cell migration
A0A482WJZ3 (Fork-head domain-containing protein); A0A482WSK9 (RFX-type winged-helix domain-containing protein); A0A482X462 (RFX-type winged-helix domain-containing protein); A0A482XB68 (ANK_REP_REGION domain-containing protein); A0A482XDB4 (Uncharacterized protein) -> RFX DNA-binding domain, and Tuberculosis
A0A482WES8 (Uncharacterized protein); A0A482WEY4 (Miff domain-containing protein); A0A482WF74 (Uncharacterized protein); A0A482WFH1 (Uncharacterized protein); A0A482WFU7 (Kinesin-like protein); A0A482WKT9 (Uncharacterized protein); A0A482WLN4 (Uncharacterized protein); A0A482WM17 (Uncharacterized protein); A0A482WMQ1 (Uncharacterized protein); A0A482WMV0 (Uncharacterized protein); A0A482WNH4 (Uncharacterized protein); A0A482WPW8 (IFT81_CH domain-containing protein); A0A482WR67 (PDZ domain-containing protein); A0A482WRF3 (Uncharacterized protein); A0A482WTH9 (Uncharacterized protein); A0A482WVW7 (Uncharacterized protein); A0A482WWT5 (Kinesin motor domain-containing protein); A0A482WWX5 (Uncharacterized protein); A0A482WY82 (Uncharacterized protein); A0A482WYY0 (ANK_REP_REGION domain-containing protein); A0A482WZQ3 (Tubby-like protein); A0A482X0Q0 (WD_REPEATS_REGION domain-containing protein); A0A482X0X5 (Kinesin motor domain-containing protein); A0A482X166 (Uncharacterized protein); A0A482X384 (PID domain-containing protein); A0A482X3R2 (RUN domain-containing protein); A0A482X4R2 (PDZ domain-containing protein); A0A482X8G2 (PDZ domain-containing protein); A0A482X9M7 (Uncharacterized protein); A0A482XAT6 (PDZ domain-containing protein); A0A482XCI5 (PDZ domain-containing protein); A0A482XD14 (Uncharacterized protein); A0A482XD22 (ABC_transp_aux domain-containing protein); A0A482XDE1 (PDZ domain-containing protein); A0A482XDS9 (Uncharacterized protein); A0A482XDU8 (Uncharacterized protein); A0A482XDX3 (Uncharacterized protein); A0A482XE06 (RING-type domain-containing protein); A0A482XE45 (ANK_REP_REGION domain-containing protein); A0A482XEX3 (Uncharacterized protein); A0A482XF15 (WD_REPEATS_REGION domain-containing protein); A0A482XGE2 (Uncharacterized protein); A0A482XHA7 (Uncharacterized protein); A0A482XHD2 (Uncharacterized protein); A0A482XHJ4 (Uncharacterized protein); A0A482XHN8 (Uncharacterized protein); A0A482XHW1 (Uncharacterized protein); A0A482XHW7 (GRIP domain-containing protein); A0A482XI03 (Kinesin-like protein); A0A482XJ70 (Uncharacterized protein); A0A482XLS0 (Uncharacterized protein); A0A482XLS8 (Uncharacterized protein); A0A482XMW7 (Kinesin motor domain-containing protein); A0A482XNH3 (ANK_REP_REGION domain-containing protein); A0A482XPY0 (Uncharacterized protein); A0A482XQ55 (Uncharacterized protein); A0A482XQ63 (WD_REPEATS_REGION domain-containing protein); A0A482XQA2 (Uncharacterized protein); A0A482XQI9 (IFT81_CH domain-containing protein); A0A482XRQ4 (Uncharacterized protein) -> Mixed, incl. Intraciliary transport particle, and Glutamatergic synapse
